# Sulfur metabolism - Klebsiella terrigena
KEGG pathway rtg00920
Organism: Klebsiella terrigena (Prokaryotes > Bacteria > Enterobacteria > Klebsiella)
Projected from a reference pathway through KEGG orthologs, so not all of it need apply to this organism.
Class: Metabolism > Energy metabolism

[Cysteine biosynthesis, serine => cysteine (module M00021, complete in this genome)]
1) L-Serine => O-Acetyl-L-serine. L-Serine + Acetyl-CoA <=> O-Acetyl-L-serine + CoA (R00586, EC 2.3.1.30). Catalysed by serine O-acetyltransferase: cysE_1 (NCTC13098_00160), cysE_3 (NCTC13098_02572).
2) O-Acetyl-L-serine + Hydrogen sulfide => L-Cysteine. O-Acetyl-L-serine + Hydrogen sulfide <=> L-Cysteine + Acetate (R00897, EC 2.5.1.47). Catalysed by cysteine synthase: cysK_1 (NCTC13098_01852), cysK_3 (NCTC13098_05772).

[Further reactions]
  Sulfate <=> Adenylyl sulfate. ATP + Sulfate <=> Diphosphate + Adenylyl sulfate (R00529, EC 2.7.7.4). Catalysed by sulfate adenylyltransferase subunit 2: cysD (NCTC13098_01429).
  Adenylyl sulfate => 3'-Phosphoadenylyl sulfate. ATP + Adenylyl sulfate <=> ADP + 3'-Phosphoadenylyl sulfate (R00509, EC 2.7.1.25). Catalysed by adenylylsulfate kinase: cysC (NCTC13098_01433).
  3-(Methylthio)propanoate => 3-(Methylthio)propanoyl-CoA. ATP + 3-(Methylthio)propanoate + CoA <=> AMP + Diphosphate + 3-(Methylthio)propanoyl-CoA (R10820, EC 6.2.1.44). Catalysed by 3-(methylthio)propionyl---CoA ligase: fadK (NCTC13098_04415).
  3'-Phosphoadenylyl sulfate => Adenylyl sulfate. 3'-Phosphoadenylyl sulfate + H2O <=> Adenylyl sulfate + Orthophosphate (R00508, EC 3.1.3.7). Catalysed by 3'(2'), 5'-bisphosphate nucleotidase: cysQ (NCTC13098_06678).
  O-Succinyl-L-homoserine + Hydrogen sulfide => Succinate + L-Homocysteine. O-Succinyl-L-homoserine + Hydrogen sulfide <=> L-Homocysteine + Succinate (R01288, EC 2.5.1.48). Catalysed by cystathionine gamma-synthase: metB_1 (NCTC13098_07098).
  Dimethyl sulfoxide => Dimethyl sulfide. Dimethyl sulfide + Menaquinone + H2O <=> Dimethyl sulfoxide + Menaquinol (R09501, EC 1.8.5.3). Catalysed by anaerobic dimethyl sulfoxide reductase subunit A: dmsA_4 (NCTC13098_05061); anaerobic dimethyl sulfoxide reductase subunit B: dmsB (NCTC13098_05059); anaerobic dimethyl sulfoxide reductase subunit C: dmsC_2 (NCTC13098_05058).
  Thiosulfate => Sulfite. Thiosulfate + Cyanide ion <=> Sulfite + Thiocyanate (R01931, EC 2.8.1.1). Catalysed by thiosulfate/3-mercaptopyruvate sulfurtransferase: sseA (NCTC13098_01750); thiosulfate sulfurtransferase: glpE (NCTC13098_00417).
  L-Homoserine => O-Succinyl-L-homoserine. Succinyl-CoA + L-Homoserine <=> CoA + O-Succinyl-L-homoserine (R01777, EC 2.3.1.46). Catalysed by homoserine O-succinyltransferase/O-acetyltransferase: metA_1 (NCTC13098_06913), metA_2 (NCTC13098_06914).
  Taurine => Sulfite. Taurine + 2-Oxoglutarate + Oxygen <=> Sulfite + Aminoacetaldehyde + Succinate + CO2 (R05320, EC 1.14.11.17). Catalysed by taurine dioxygenase: tauD (NCTC13098_05891).
  Alkanesulfonate => Sulfite. Alkanesulfonate + Reduced FMN + Oxygen <=> Aldehyde + FMN + Sulfite + H2O (R07210, EC 1.14.14.5). Catalysed by FMN reductase: ssuE (NCTC13098_05009); alkanesulfonate monooxygenase: ssuD_1 (NCTC13098_01160), ssuD_2 (NCTC13098_01337), ssuD_3 (NCTC13098_03112), ssuD_4 (NCTC13098_05012).
  Methanesulfonic acid => Sulfite. Methanesulfonic acid + Reduced FMN + Oxygen <=> FMN + Sulfite + H2O + Formaldehyde (R10206, EC 1.14.14.34, 1.14.14.5). Catalysed by FMN reductase: ssuE; alkanesulfonate monooxygenase: ssuD_1, ssuD_2, ssuD_3, ssuD_4.

[Other genes on the map]
  cysP (NCTC13098_01838): Thiosulfate-binding protein precursor [K02048]
  sbp_1 (NCTC13098_00101): Sulfate-binding protein precursor [K23163]
  cysW_2 (NCTC13098_01839): Sulfate transport system permease protein CysW [K02046]
  cysW_3 (NCTC13098_01840): Sulfate transport system permease protein CysW [K02047]
  cysA_1 (NCTC13098_01841): Sulfate/thiosulfate import ATP-binding protein CysA [K02045; EC 7.3.2.3]
  tauA_2 (NCTC13098_02586): Sulfate starvation-induced protein 1 [K15551]
  tauA_3 (NCTC13098_05896): Sulfate starvation-induced protein 1 [K15551]
  ssuC_2 (NCTC13098_02587): Putative aliphatic sulfonates transport permease protein ssuC [K15552]
  ssuC_3 (NCTC13098_02588): Putative aliphatic sulfonates transport permease protein ssuC [K15552]
  cmpD_4 (NCTC13098_05894): Bicarbonate transport ATP-binding protein CmpD [K10831; EC 7.6.2.7]
  ssuA_1 (NCTC13098_01351): Putative aliphatic sulfonates-binding protein precursor [K15553]
  NCTC13098_02581: ABC-type taurine transport system, periplasmic component [K15553]
  ssuA_3 (NCTC13098_03114): Putative aliphatic sulfonates-binding protein precursor [K15553]
  NCTC13098_03115: ABC-type taurine transport system, periplasmic component [K15553]
  ssuA_5 (NCTC13098_05011): Putative aliphatic sulfonates-binding protein precursor [K15553]
  ssuA_6 (NCTC13098_05917): Putative aliphatic sulfonates-binding protein precursor [K15553]
  ssuC_1 (NCTC13098_02579): Putative aliphatic sulfonates transport permease protein ssuC [K15554]
  ssuC_5 (NCTC13098_03116): Putative aliphatic sulfonates transport permease protein ssuC [K15554]
  ssuC_7 (NCTC13098_05013): Putative aliphatic sulfonates transport permease protein ssuC [K15554]
  ssuC_9 (NCTC13098_05915): Putative aliphatic sulfonates transport permease protein ssuC [K15554]
  ssuC_10 (NCTC13098_05916): Putative aliphatic sulfonates transport permease protein ssuC [K15554]
  cmpD_1 (NCTC13098_02580): Bicarbonate transport ATP-binding protein CmpD [K15555; EC 7.6.2.14]
  ssuB_5 (NCTC13098_03117): Aliphatic sulfonates import ATP-binding protein SsuB [K15555; EC 7.6.2.14]
  ssuB_7 (NCTC13098_05014): Aliphatic sulfonates import ATP-binding protein SsuB [K15555; EC 7.6.2.14]
  ssuB_8 (NCTC13098_05914): Aliphatic sulfonates import ATP-binding protein SsuB [K15555; EC 7.6.2.14]

[Modules complete in this genome]
  Cysteine biosynthesis, serine => cysteine (M00021)
